Lipoic acid metabolism in Methanocella paludicola (strain DSM 17711 / JCM 13418 / NBRC 101707 / SANAE)
Subsystem of Path2Models BMID000000141079, a genome-scale metabolic model of Methanocella paludicola (strain DSM 17711 / JCM 13418 / NBRC 101707 / SANAE). It holds 4 reactions and 2 genes.
The model assigns no subsystems; reactions are grouped by the KEGG pathway of their KEGG reaction, so a group may be only a fragment of its pathway. Arrows are two-way because the pipeline did not curate directions.

reaction | equation | compartment | EC | gene rule | PMID
MNXR60507_i: octanoyl-[acp]:sulfur sulfurtransferase | 2 5'-deoxyadenosine + 2 L-methionine zwitterion + Lipoyl-[acp] <=> 2 S-adenosyl-L-methionine + 2 a sulfur acceptor + octanoyl-[acyl-carrier protein] | intracellular | 2.8.1.8 | lipA | -
MNXR60506_i: protein N6-(octanoyl)lysine:sulfur sulfurtransferase | 2 5'-deoxyadenosine + 2 L-methionine zwitterion + a [lipoyl-carrier protein] N6-lipoyl-L-lysine <=> 2 S-adenosyl-L-methionine + Protein N6-(octanoyl)lysine + 2 a sulfur acceptor | intracellular | 2.8.1.8 | lipA | -
MNXR60509_i: R07771 | AMP + a [lipoyl-carrier protein] N6-lipoyl-L-lysine <=> lipoyl-AMP(1-) + apoprotein | intracellular | 2.7.7.63 | MCP_RS08705 | -
MNXR8719_i: ATP:lipoate adenylyltransferase | H(+) + lipoate + ATP <=> diphosphate(3-) + lipoyl-AMP(1-) | intracellular | 2.7.7.63 | MCP_RS08705 | -